# Biotin metabolism - Pseudomonas bubulae
KEGG pathway pbub00780
Organism: Pseudomonas bubulae (Prokaryotes > Bacteria > other Gammaproteobacteria > Pseudomonas)
Genes are placed on KEGG's reference pathway by orthology. The organism may not use every step.
Only part of this genome's gene assignments is listed here.
Class: Metabolism > Metabolism of cofactors and vitamins

## Pimeloyl-ACP biosynthesis, BioC-BioH pathway, malonyl-ACP => pimeloyl-ACP (module M00572, complete in this genome)
Step 1: Malonyl-[acyl-carrier protein] => Malonyl-[acp] methyl ester. S-Adenosyl-L-methionine + Malonyl-[acyl-carrier protein] <=> S-Adenosyl-L-homocysteine + Malonyl-[acp] methyl ester (R09543, EC 2.1.1.197). Catalysed by malonyl-CoA O-methyltransferase: bioC (V6B39_05970).
Step 2: Malonyl-[acp] methyl ester => 3-Ketoglutaryl-[acp] methyl ester. Malonyl-[acp] methyl ester + Malonyl-[acyl-carrier protein] <=> 3-Ketoglutaryl-[acp] methyl ester + CO2 + Acyl-carrier protein (R10115, EC 2.3.1.179, 2.3.1.41). Catalysed by 3-oxoacyl-[acyl-carrier-protein] synthase I: V6B39_02140; 3-oxoacyl-[acyl-carrier-protein] synthase II: V6B39_02155.
Step 3: 3-Ketoglutaryl-[acp] methyl ester => 3-Hydroxyglutaryl-[acp] methyl ester. 3-Ketoglutaryl-[acp] methyl ester + NADPH + H+ <=> 3-Hydroxyglutaryl-[acp] methyl ester + NADP+ (R10116, EC 1.1.1.100). Catalysed by 3-oxoacyl-[acyl-carrier protein] reductase: V6B39_01035, fabG (V6B39_02150), V6B39_09740.
Step 4: 3-Hydroxyglutaryl-[acp] methyl ester => Enoylglutaryl-[acp] methyl ester. 3-Hydroxyglutaryl-[acp] methyl ester <=> Enoylglutaryl-[acp] methyl ester + H2O (R10117, EC 4.2.1.59). Catalysed by 3-hydroxyacyl-[acyl-carrier-protein] dehydratase: fabZ (V6B39_21885).
Step 5: Enoylglutaryl-[acp] methyl ester => Glutaryl-[acp] methyl ester. Enoylglutaryl-[acp] methyl ester + NADPH + H+ <=> Glutaryl-[acp] methyl ester + NADP+ (R10118, EC 1.3.1.10). Catalysed by enoyl-[acyl-carrier protein] reductase I: fabI (V6B39_20265).
Step 6: Glutaryl-[acp] methyl ester => 3-Ketopimeloyl-[acp] methyl ester. Glutaryl-[acp] methyl ester + Malonyl-[acyl-carrier protein] <=> 3-Ketopimeloyl-[acp] methyl ester + CO2 + Acyl-carrier protein (R10119, EC 2.3.1.179, 2.3.1.41). Catalysed by 3-oxoacyl-[acyl-carrier-protein] synthase I: V6B39_02140; 3-oxoacyl-[acyl-carrier-protein] synthase II: V6B39_02155.
Step 7: 3-Ketopimeloyl-[acp] methyl ester => 3-Hydroxypimeloyl-[acp] methyl ester. 3-Ketopimeloyl-[acp] methyl ester + NADPH + H+ <=> 3-Hydroxypimeloyl-[acp] methyl ester + NADP+ (R10120, EC 1.1.1.100). Catalysed by 3-oxoacyl-[acyl-carrier protein] reductase: V6B39_01035, fabG, V6B39_09740.
Step 8: 3-Hydroxypimeloyl-[acp] methyl ester => Enoylpimeloyl-[acp] methyl ester. 3-Hydroxypimeloyl-[acp] methyl ester <=> Enoylpimeloyl-[acp] methyl ester + H2O (R10121, EC 4.2.1.59). Catalysed by 3-hydroxyacyl-[acyl-carrier-protein] dehydratase: fabZ.
Step 9: Enoylpimeloyl-[acp] methyl ester => Pimeloyl-[acyl-carrier protein] methyl ester. Enoylpimeloyl-[acp] methyl ester + NADPH + H+ <=> Pimeloyl-[acyl-carrier protein] methyl ester + NADP+ (R10122, EC 1.3.1.10). Catalysed by enoyl-[acyl-carrier protein] reductase I: fabI.
Step 10: Pimeloyl-[acyl-carrier protein] methyl ester => Pimeloyl-[acyl-carrier protein]. Reaction R09725.

## Biotin biosynthesis, pimeloyl-ACP/CoA => biotin (module M00123, complete in this genome)
Step 1: Pimeloyl-[acyl-carrier protein] => 8-Amino-7-oxononanoate. Pimeloyl-[acyl-carrier protein] + L-Alanine <=> 8-Amino-7-oxononanoate + Acyl-carrier protein + CO2 (R10124, EC 2.3.1.47). Catalysed by 8-amino-7-oxononanoate synthase: bioF (V6B39_05960).
Step 2: New starting compound: Pimeloyl-CoA => 8-Amino-7-oxononanoate. Pimeloyl-CoA + L-Alanine <=> 8-Amino-7-oxononanoate + CoA + CO2 (R03210, EC 2.3.1.47). Catalysed by 8-amino-7-oxononanoate synthase: bioF.
Step 3: 8-Amino-7-oxononanoate => 7,8-Diaminononanoate. Reaction R03231.
Step 4: 7,8-Diaminononanoate => Dethiobiotin. ATP + 7,8-Diaminononanoate + CO2 <=> ADP + Orthophosphate + Dethiobiotin (R03182, EC 6.3.3.3). Catalysed by dethiobiotin synthetase: bioD (V6B39_05975).
Step 5: Dethiobiotin => Biotin. Dethiobiotin + Sulfur donor + 2 S-Adenosyl-L-methionine + 2 e- + 2 H+ <=> Biotin + 2 L-Methionine + 2 5'-Deoxyadenosine (R01078, EC 2.8.1.6). Catalysed by biotin synthase: bioB (V6B39_05955).

## Further reactions
* 8-Amino-7-(carboxyamino)nonanoate => Dethiobiotin. 8-Amino-7-(carboxyamino)nonanoate + ATP <=> Dethiobiotin + ADP + Orthophosphate (R12934, EC 6.3.3.3). Catalysed by dethiobiotin synthetase: bioD.
* Biotin => Biotinyl-5'-AMP. ATP + Biotin <=> Diphosphate + Biotinyl-5'-AMP (R01074, EC 6.3.4.15). Catalysed by BirA family transcriptional regulator, biotin operon repressor / biotin---[acetyl-CoA-carboxylase] ligase: birA (V6B39_06310).
* Biotinyl-5'-AMP => Holo-[carboxylase]. Biotinyl-5'-AMP + Apo-[carboxylase] <=> AMP + Holo-[carboxylase] (R05145, EC 6.3.4.15). Catalysed by BirA family transcriptional regulator, biotin operon repressor / biotin---[acetyl-CoA-carboxylase] ligase: birA.

## Modules complete in this genome
* Biotin biosynthesis, pimeloyl-ACP/CoA => biotin (M00123)
* Pimeloyl-ACP biosynthesis, BioC-BioH pathway, malonyl-ACP => pimeloyl-ACP (M00572)
